Organism: Solibaculum mannosilyticum. Proteins placed by automatic annotation (unreviewed entries).

Sub-pathway: L-leucine from 3-methyl-2-oxobutanoate
Step 1 of 4: 2-isopropylmalate synthase (EC 2.3.3.13). Genes: leuA (C12CBH8_05910, A0A7I8D2L3)
  3-methyl-2-oxobutanoate + acetyl-CoA + H2O = (2S)-2-isopropylmalate + CoA + H(+) [RHEA:21524]
Step 2 of 4: 3-isopropylmalate dehydratase (EC 4.2.1.33). Genes: leuD (C12CBH8_19200, A0A7I8D387), leuC (C12CBH8_19210, A0A7I8D6C1)
  (2R,3S)-3-isopropylmalate = (2S)-2-isopropylmalate [RHEA:32287]
Step 3 of 4: 3-isopropylmalate dehydrogenase (EC 1.1.1.85). Genes: leuB (C12CBH8_15780, A0A7I8D633)
  (2R,3S)-3-isopropylmalate + NAD(+) = 4-methyl-2-oxopentanoate + CO2 + NADH [RHEA:32271]
Step 4 of 4: branched-chain-amino-acid transaminase (EC 2.6.1.42). Genes: ilvK (C12CBH8_06270, A0A7I8CZQ4)
  L-leucine + 2-oxoglutarate = 4-methyl-2-oxopentanoate + L-glutamate [RHEA:18321]
  L-isoleucine + 2-oxoglutarate = (S)-3-methyl-2-oxopentanoate + L-glutamate [RHEA:24801]
  L-valine + 2-oxoglutarate = 3-methyl-2-oxobutanoate + L-glutamate [RHEA:24813]

Pathway: L-leucine biosynthesis (amino-acid biosynthesis) in Solibaculum mannosilyticum.
